Propanoate degradation in Caldivirga maquilingensis IC-167

Class: Organic acid metabolism. Proteins placed by automatic annotation (unreviewed entries).

Member: methylisocitrate lyase (EC 4.1.3.30). Genes: Cmaq_0783 (A8MCW2)
  (2S,3R)-3-hydroxybutane-1,2,3-tricarboxylate = pyruvate + succinate [RHEA:16809]
